A KEGG organism pathway
Organism: Dermacoccus sp. PAMC28757 (Prokaryotes > Bacteria > Actinomycetota > Dermacoccus)
Genes are placed on KEGG's reference pathway by orthology. The organism may not use every step.

Interactions and regulation (reference wiring, genes placed by orthology):
* Orthophosphate is linked to the complex of H7F30_06075 [pstB] + pstA + pstC + pstS (relation type not given).
* Alkanesulfonate is linked to the complex of H7F30_08890 [ssuB] + H7F30_08895 [ssuC] + H7F30_08885 [ssuA] (relation type not given).
* Hemine is linked to the complex of H7F30_04810 [hrtA] + H7F30_04805 [hrtB] (relation type not given).
* Thiamine is linked to the complex of H7F30_00755 [thiQ] + H7F30_00760 [thiP] + H7F30_00765 [thiB] (relation type not given).
* Molybdate is linked to the complex of H7F30_06335 [modC] + modB + modA (relation type not given).
* L-Cystine is linked to the complex of H7F30_04950 [tcyC] + H7F30_04945 [tcyA] (relation type not given).
* L-Glutamate is linked to the complex of H7F30_09305 [gluA] + H7F30_09290 [gluD] + H7F30_09295 [gluC] + H7F30_09300 [gluB] (relation type not given).
* Maltose/Maltodextrin is linked to ugpC (relation type not given).
* Betaine/Choline/L-Proline is linked to the complex of H7F30_04290 [opuA] + H7F30_04285 [opuBD]/H7F30_04295 [opuBD] + H7F30_04300 [opuC] (relation type not given).
* Galactose oligosaccharide/Cyclomaltodextrin/Maltodextrin is linked to the complex of ugpC + H7F30_06275 [ganQ] + H7F30_06270 [ganP] + H7F30_06265 [cycB] (relation type not given).
* L-Valine/L-Leucine/L-Isoleucine is linked to the complex of H7F30_00735 [livF] + H7F30_00730 [livG] + H7F30_00725 [livM] + H7F30_00720 [livH] + H7F30_00715 [livK] (relation type not given).
* Melibiose/Raffinose/Isomaltotriose is linked to ugpC (relation type not given).
* Mannitol/D-Sorbitol is linked to ugpC (relation type not given).
* D-Methionine is linked to the complex of H7F30_06935 [metN] + H7F30_06930 [metI] + H7F30_06940 [metQ] (relation type not given).
* Sucrose/Maltose/alpha,alpha-Trehalose is linked to ugpC (relation type not given).
* alpha,alpha-Trehalose/Maltose is linked to the complex of H7F30_14160 [thuG] + H7F30_14165 [thuF] + H7F30_14170 [thuE] (relation type not given).
* Cellobiose is linked to ugpC (relation type not given).
* alpha-1,5-L-Arabinobiose/alpha-1,5-L-Arabinotriose/alpha-1,5-L-Arabinotetraose is linked to ugpC (relation type not given).
* Chitobiose is linked to ugpC (relation type not given).
* Coelichelin/Fe-enterobactin is linked to the complex of H7F30_04525 [fagD] + H7F30_04530 [fepD] + H7F30_04540 [fepC] + H7F30_04535 [fepG] (relation type not given).
* D-Glucose/D-Mannose is linked to ugpC (relation type not given).
* Adenosine/Inosine/Uridine is linked to the complex of H7F30_07575 [bmpA] + H7F30_07590 [nupC] + H7F30_07580 [nupA] + H7F30_07585 [nupB] (relation type not given).
* Zinc cation is linked to the complex of H7F30_09235 [znuC] + H7F30_09230 [znuB] + H7F30_09240 [znuA] (relation type not given).
* Cobalt ion is linked to the complex of cbiQ + H7F30_05725 [cbiM] + H7F30_05710 [cbiO] + H7F30_05720 [cbiN] (relation type not given).
* Nickel is linked to the complex of cbiQ + H7F30_05725 [cbiM] + H7F30_05710 [cbiO] (relation type not given).
* Biotin is linked to H7F30_12730 [ecfT] (relation type not given).

Genes:
* H7F30_08885: ABC transporter substrate-binding protein [K15553]
* H7F30_08895: ABC transporter permease [K15554]
* H7F30_08890: ABC transporter ATP-binding protein [K15555; EC 7.6.2.14]
* modA (H7F30_06345): molybdate ABC transporter substrate-binding protein [K02020]
* modB (H7F30_06340): molybdate ABC transporter permease subunit [K02018]
* H7F30_06335: ABC transporter ATP-binding protein [K02017; EC 7.3.2.5]
* H7F30_00765: thiamine ABC transporter substrate-binding protein [K02064]
* H7F30_00760: iron ABC transporter permease [K02063]
* H7F30_00755: ABC transporter ATP-binding protein [K02062; EC 7.6.2.15]
* H7F30_04300: glycine betaine ABC transporter substrate-binding protein [K05845]
* H7F30_04285: ABC transporter permease [K05846]
* H7F30_04295: ABC transporter permease [K05846]
* H7F30_04290: ATP-binding cassette domain-containing protein [K05847; EC 7.6.2.9]
* ugpC (H7F30_06260): sn-glycerol-3-phosphate ABC transporter ATP-binding protein UgpC [K10112; EC 7.5.2.-]
* ugpC (H7F30_14155): sn-glycerol-3-phosphate ABC transporter ATP-binding protein UgpC [K10112; EC 7.5.2.-]
* H7F30_06265: maltose ABC transporter substrate-binding protein [K15770]
* H7F30_06270: ABC transporter permease subunit [K15771]
* H7F30_06275: sugar ABC transporter permease [K15772]
* H7F30_14170: extracellular solute-binding protein [K10236]
* H7F30_14165: sugar ABC transporter permease [K10237]
* H7F30_14160: carbohydrate ABC transporter permease [K10238]
* H7F30_07575: BMP family ABC transporter substrate-binding protein [K07335]
* H7F30_07585: ABC transporter permease [K23535]
* H7F30_07590: ABC transporter permease [K23536]
* H7F30_07580: ABC transporter ATP-binding protein [K23537]
* pstS (H7F30_06090): phosphate ABC transporter substrate-binding protein PstS [K02040]
* pstC (H7F30_06085): phosphate ABC transporter permease subunit PstC [K02037]
* pstA (H7F30_06080): phosphate ABC transporter permease PstA [K02038]
* H7F30_06075: phosphate ABC transporter ATP-binding protein [K02036; EC 7.3.2.1]
* H7F30_09300: glutamate ABC transporter substrate-binding protein [K10005]
* H7F30_09295: amino acid ABC transporter permease [K10006]
* H7F30_09290: ABC transporter permease subunit [K10007]
* H7F30_09305: amino acid ABC transporter ATP-binding protein [K10008; EC 7.4.2.1]
* H7F30_04945: ABC transporter substrate-binding protein/permease [K02424]
* H7F30_04950: amino acid ABC transporter ATP-binding protein [K10010; EC 7.4.2.1]
* H7F30_00715: branched-chain amino acid ABC transporter substrate-binding protein [K01999]
* H7F30_00720: branched-chain amino acid ABC transporter permease [K01997]
* H7F30_00725: branched-chain amino acid ABC transporter permease [K01998]
* H7F30_00730: ABC transporter ATP-binding protein [K01995]
* H7F30_00735: ABC transporter ATP-binding protein [K01996]
* H7F30_06940: methionine ABC transporter substrate-binding protein [K02073]
* H7F30_06930: ABC transporter permease subunit [K02072]
* H7F30_06935: methionine ABC transporter ATP-binding protein [K02071]
* H7F30_04525: iron-siderophore ABC transporter substrate-binding protein [K25286]
* H7F30_04530: iron ABC transporter permease [K23186]
* H7F30_04535: iron ABC transporter permease [K23187]
* H7F30_04540: ABC transporter ATP-binding protein [K23188; EC 7.2.2.17, 7.2.2.-]
* H7F30_09240: zinc ABC transporter substrate-binding protein [K09815]
* H7F30_09230: metal ABC transporter permease [K09816]
* H7F30_09235: metal ABC transporter ATP-binding protein [K09817; EC 7.2.2.20]
* H7F30_05720: energy-coupling factor ABC transporter substrate-binding protein [K02009]
* H7F30_05725: energy-coupling factor ABC transporter permease [K02007]
* cbiQ (H7F30_05715): cobalt ECF transporter T component CbiQ [K02008]
* H7F30_05710: ABC transporter ATP-binding protein [K02006]
* H7F30_12730: energy-coupling factor transporter transmembrane protein EcfT [K16785]
* H7F30_04805: ABC transporter permease [K09813]
* H7F30_04810: ABC transporter ATP-binding protein [K09814; EC 7.6.2.-]
* H7F30_08340: FtsX-like permease family protein [K09811]
* ftsE (H7F30_08335): cell division ATP-binding protein FtsE [K09812]
* H7F30_05945: ABC transporter ATP-binding protein [K18887]
* H7F30_05950: ABC transporter ATP-binding protein [K18888]
* cydD (H7F30_01560): thiol reductant ABC exporter subunit CydD [K16013]

The pathway described above: ABC transporters - Dermacoccus sp. PAMC28757
KEGG pathway derm02010
Class: Environmental Information Processing > Membrane transport
